Organism: Physcomitrium patens
Source: MapMan bin assignment (MapMan store resource 542)

Genes assigned to this bin (2):
- pp3c18_8710v3.1
- pp3c21_11880v3.1

MapMan bin: RNA biosynthesis > RNA polymerase III-dependent transcription > TFIIIb transcription factor complex > component BDP1
Identifier: 15.4.3.2
Parent bin: RNA biosynthesis > RNA polymerase III-dependent transcription > TFIIIb transcription factor complex
